# Lipid metabolism > fatty acid biosynthesis > citrate shuttle > MPC pyruvate carrier complex

Organism: Physcomitrium patens
Source: MapMan bin assignment (PLAZA 5.0)

Lipid metabolism > fatty acid biosynthesis > citrate shuttle > MPC pyruvate carrier complex > component MPC1 (1):
LOC112288125

Lipid metabolism > fatty acid biosynthesis > citrate shuttle > MPC pyruvate carrier complex > component MPC2 (2):
- Pp3c25_5620
- LOC112283278 (mitochondrial pyruvate carrier 4)

Identifier: 5.1.1.5
Parent bin: Lipid metabolism > fatty acid biosynthesis > citrate shuttle
Child terms with annotated genes: Lipid metabolism > fatty acid biosynthesis > citrate shuttle > MPC pyruvate carrier complex > component MPC1 (1); Lipid metabolism > fatty acid biosynthesis > citrate shuttle > MPC pyruvate carrier complex > component MPC2 (2)
